CTP biosynthesis via de novo pathway in Halalkalibaculum roseum

Class: Pyrimidine metabolism. Proteins placed by automatic annotation (unreviewed entries).

Sub-pathway: UDP from UMP (UMPK route)
Step 1 of 1: UMP kinase (EC 2.7.4.22). Genes: pyrH (G3570_15830, A0A6M1T0A5)
  UMP + ATP = UDP + ADP [RHEA:24400]

Sub-pathway: CTP from UDP
Step 2 of 2: CTP synthase (glutamine hydrolyzing) (EC 6.3.4.2). Genes: pyrG (G3570_11325, A0A6M1SQ46)
  UTP + L-glutamine + ATP + H2O = CTP + L-glutamate + ADP + phosphate + 2 H(+) [RHEA:26426]
  UTP + NH4(+) + ATP = CTP + ADP + phosphate + 2 H(+) [RHEA:16597]
  L-glutamine + H2O = L-glutamate + NH4(+) [RHEA:15889]
